Organism: Echinostoma caproni. Proteins placed by automatic annotation (unreviewed entries).

Member: alpha-1,3-mannosyl-glycoprotein 2-beta-N-acetylglucosaminyltransferase (EC 2.4.1.101). Genes: ECPE_LOCUS7454 (A0A183AKH1)
  N(4)-(alpha-D-Man-(1->3)-[alpha-D-Man-(1->3)-[alpha-D-Man-(1->6)]-alpha-D-Man-(1->6)]-beta-D-Man-(1->4)-beta-D-GlcNAc-(1->4)-beta-D-GlcNAc)-L-asparaginyl-[protein] (N-glucan mannose isomer 5A1,2) + UDP-N-acetyl-alpha-D-glucosamine = N(4)-{beta-D-GlcNAc-(1->2)-alpha-D-Man-(1->3)-[alpha-D-Man-(1->3)-[alpha-D-Man-(1->6)]-alpha-D-Man-(1->6)]-beta-D-Man-(1->4)-beta-D-GlcNAc-(1->4)-beta-D-GlcNAc}-L-asparaginyl-[protein] + UDP + H(+) [RHEA:11456]
Member: alpha-1,6-mannosyl-glycoprotein 6-beta-N-acetylglucosaminyltransferase (EC 2.4.1.155). Genes: ECPE_LOCUS2189 (A0A183A5F4), ECPE_LOCUS14156 (A0A183B4M1)
  N(4)-{beta-D-GlcNAc-(1->2)-[beta-D-GlcNAc-(1->4)]-alpha-D-Man-(1->3)-[beta-D-GlcNAc-(1->2)-alpha-D-Man-(1->6)]-beta-D-Man-(1->4)-beta-D-GlcNAc-(1->4)-beta-D-GlcNAc}-L-asparaginyl-[protein] + UDP-N-acetyl-alpha-D-glucosamine = N(4)-{beta-D-GlcNAc-(1->2)-[beta-D-GlcNAc-(1->4)]-alpha-D-Man-(1->3)-[beta-D-GlcNAc-(1->2)-[beta-D-GlcNAc-(1->6)]-alpha-D-Man-(1->6)]-beta-D-Man-(1->4)-beta-D-GlcNAc-(1->4)-beta-D-GlcNAc}-L-asparaginyl-[protein] + UDP + H(+) [RHEA:16921]
Member: dolichyl-phosphate beta-D-mannosyltransferase (EC 2.4.1.83). Genes: ECPE_LOCUS4828 (A0A3P8H5D9)
  a di-trans,poly-cis-dolichyl phosphate + GDP-alpha-D-mannose = a di-trans,poly-cis-dolichyl beta-D-mannosyl phosphate + GDP [RHEA:21184]
Member: dolichyl-diphosphooligosaccharide--protein glycotransferase (EC 2.4.99.18). Genes: ECPE_LOCUS14848 (A0A183B6L3)
  a di-trans,poly-cis-dolichyl diphosphooligosaccharide + L-asparaginyl-[protein] = N(4)-(oligosaccharide-(1->4)-N-acetyl-beta-D-glucosaminyl-(1->4)-N-acetyl-beta-D-glucosaminyl)-L-asparaginyl-[protein] + a di-trans,poly-cis-dolichyl diphosphate + H(+) [RHEA:22980]
Member: galactosylgalactosylxylosylprotein 3-beta-glucuronosyltransferase (EC 2.4.1.135). Genes: ECPE_LOCUS14324 (A0A183B538), ECPE_LOCUS18230 (A0A183BG95)
  3-O-(beta-D-galactosyl-(1->3)-beta-D-galactosyl-(1->4)-beta-D-xylosyl)-L-seryl-[protein] + UDP-alpha-D-glucuronate = 3-O-(beta-D-GlcA-(1->3)-beta-D-Gal-(1->3)-beta-D-Gal-(1->4)-beta-D-Xyl)-L-seryl-[protein] + UDP + H(+) [RHEA:24168]
Member: GDP-Man:Man1GlcNAc2-PP-dolichol alpha-1,3-mannosyltransferase (EC 2.4.1.132); GDP-Man:Man2GlcNAc2-PP-dolichol alpha-1,6-mannosyltransferase (EC 2.4.1.257). Genes: ECPE_LOCUS6832 (A0A183AIP7)
  a beta-D-Man-(1->4)-beta-D-GlcNAc-(1->4)-alpha-D-GlcNAc-diphospho-di-trans,poly-cis-dolichol + GDP-alpha-D-mannose = an alpha-D-Man-(1->3)-beta-D-Man-(1->4)-beta-D-GlcNAc-(1->4)-alpha-D-GlcNAc-diphospho-di-trans,poly-cis-dolichol + GDP + H(+) [RHEA:29515]
  an alpha-D-Man-(1->3)-beta-D-Man-(1->4)-beta-D-GlcNAc-(1->4)-alpha-D-GlcNAc-diphospho-di-trans,poly-cis-dolichol + GDP-alpha-D-mannose = an alpha-D-Man-(1->3)-[alpha-D-Man-(1->6)]-beta-D-Man-(1->4)-beta-D-GlcNAc-(1->4)-alpha-D-GlcNAc-diphospho-di-trans,poly-cis-dolichol + GDP + H(+) [RHEA:29519]
Member: dolichyl-P-Man:Man7GlcNAc2-PP-dolichol alpha-1,6-mannosyltransferase (EC 2.4.1.260). Genes: ECPE_LOCUS11861 (A0A183AY25)
  an alpha-D-Man-(1->2)-alpha-D-Man-(1->2)-alpha-D-Man-(1->3)-[alpha-D-Man-(1->2)-alpha-D-Man-(1->3)-alpha-D-Man-(1->6)]-beta-D-Man-(1->4)-beta-D-GlcNAc-(1->4)-alpha-D-GlcNAc-diphospho-di-trans,poly-cis-dolichol + a di-trans,poly-cis-dolichyl beta-D-mannosyl phosphate = an alpha-D-Man-(1->2)-alpha-D-Man-(1->2)-alpha-D-Man-(1->3)-[alpha-D-Man-(1->2)-alpha-D-Man-(1->3)-[alpha-D-Man-(1->6)]-alpha-D-Man-(1->6)]-beta-D-Man-(1->4)-beta-D-GlcNAc-(1->4)-alpha-D-GlcNAc-diphospho-di-trans,poly-cis-dolichol + a di-trans,poly-cis-dolichyl phosphate + H(+) [RHEA:29535]
Member: polyprenal reductase (EC 1.3.1.94). Genes: ECPE_LOCUS14841 (A0A3P8L6D6)
  a di-trans,poly-cis-dolichal + NADP(+) = a di-trans,poly-cis-polyprenal + NADPH + H(+) [RHEA:80727]
Other members. Genes: ECPE_LOCUS116 (A0A182ZZI1), ECPE_LOCUS3232 (A0A183A8E7), ECPE_LOCUS5786 (A0A183AFQ1), ECPE_LOCUS6550 (A0A183AHW5), ECPE_LOCUS6949 (A0A183AJ14), ECPE_LOCUS7308 (A0A183AK23), ECPE_LOCUS7513 (A0A183AKM8), ECPE_LOCUS9788 (A0A183AS53), ECPE_LOCUS11933 (A0A183AY98), ECPE_LOCUS13460 (A0A183B2M5), ECPE_LOCUS13715 (A0A183B3D0), ECPE_LOCUS16753 (A0A183BC18), ECPE_LOCUS17829 (A0A183BF47), ECPE_LOCUS25 (A0A3P8AIY3), ECPE_LOCUS6041 (A0A3P8G4A6), ECPE_LOCUS11400 (A0A3P8H0P1), ECPE_LOCUS17259 (A0A3P8IF12), ECPE_LOCUS3372 (A0A3P8JM65), ECPE_LOCUS11902 (A0A3P8L0W1)

Pathway: protein glycosylation (protein modification) in Echinostoma caproni.
